Organism: Undibacter mobilis. Proteins placed by automatic annotation (unreviewed entries).

Member: glycine hydroxymethyltransferase (EC 2.1.2.1); D-alanine 2-hydroxymethyltransferase (EC 2.1.2.7). Genes: glyA (DXH78_19230, A0A371B1F3)
  (6R)-5,10-methylene-5,6,7,8-tetrahydrofolate + glycine + H2O = (6S)-5,6,7,8-tetrahydrofolate + L-serine [RHEA:15481]
  (6R)-5,10-methylene-5,6,7,8-tetrahydrofolate + D-alanine + H2O = 2-methylserine + (6S)-5,6,7,8-tetrahydrofolate [RHEA:10064]
Member: methylenetetrahydrofolate reductase (NADH) (EC 1.5.1.54); methylenetetrahydrofolate reductase [NAD(P)H] (EC 1.5.1.20). Genes: DXH78_04245 (A0A371B8W6), metF (DXH78_09945, A0A371BB80), DXH78_11525 (A0A371BC50)
  (6S)-5-methyl-5,6,7,8-tetrahydrofolate + NAD(+) = (6R)-5,10-methylene-5,6,7,8-tetrahydrofolate + NADH + H(+) [RHEA:19821]
Member: formate--tetrahydrofolate ligase (EC 6.3.4.3). Genes: fhs (DXH78_02100, A0A371B7D0)
  (6S)-5,6,7,8-tetrahydrofolate + formate + ATP = (6R)-10-formyltetrahydrofolate + ADP + phosphate [RHEA:20221]
Member: methylenetetrahydrofolate dehydrogenase (NADP(+)) (EC 1.5.1.5); methenyltetrahydrofolate cyclohydrolase (EC 3.5.4.9). Genes: folD (DXH78_04820, A0A371B8Y2)
  (6R)-5,10-methylene-5,6,7,8-tetrahydrofolate + NADP(+) = (6R)-5,10-methenyltetrahydrofolate + NADPH [RHEA:22812]
  (6R)-5,10-methenyltetrahydrofolate + H2O = (6R)-10-formyltetrahydrofolate + H(+) [RHEA:23700]
Member: methenyltetrahydrofolate cyclohydrolase (EC 3.5.4.9); methylenetetrahydrofolate dehydrogenase (NADP(+)) (EC 1.5.1.5). Genes: folD (DXH78_09170, A0A371BE10)
  (6R)-5,10-methenyltetrahydrofolate + H2O = (6R)-10-formyltetrahydrofolate + H(+) [RHEA:23700]
  (6R)-5,10-methylene-5,6,7,8-tetrahydrofolate + NADP(+) = (6R)-5,10-methenyltetrahydrofolate + NADPH [RHEA:22812]

Pathway: tetrahydrofolate interconversion (one-carbon metabolism) in Undibacter mobilis.
